Organism: Allium sativum
Source: MapMan bin assignment (PLAZA 5.0)

Genes assigned to this bin (1):
- Asa7G05021

MapMan bin: Protein homeostasis > ubiquitin-proteasome system > ubiquitin-fold protein deconjugation > RUB deconjugation > COP9 signalosome complex > component CSN2
Identifier: 19.2.3.3.1.2
Parent bin: Protein homeostasis > ubiquitin-proteasome system > ubiquitin-fold protein deconjugation > RUB deconjugation > COP9 signalosome complex
